One subsystem of EMBL GEMs Bacteroides paurosaccharolyticus JCM 15092, a genome-scale metabolic model of Bacteroides paurosaccharolyticus JCM 15092: 16 reactions and 6 genes.
The model file names no subsystems; reactions are grouped by the subsystem or pathway that their identifiers have in BiGG, VMH, KEGG or MetaCyc, so a group may be only a fragment of its pathway.

- 3-Oxododecanoyl-CoA + CoA => Acetyl-CoA + Decanoyl-CoA (n-C10:0CoA) in the cytosol. Acetyl-CoA C-acyltransferase (decanoyl-CoA) (r) (EC 2.3.1.9), no gene assigned.
- Acetyl-CoA + ATP + Bicarbonate => ADP + H+ + Malonyl-CoA + Phosphate in the cytosol. Acetyl-CoA carboxylase (EC 6.4.1.2), encoded by WP_024993562.1 and WP_024994558.1.
- Acyl carrier protein + Malonyl-CoA <=> CoA + Malonyl-[acyl-carrier protein] in the cytosol. Malonyl-CoA-ACP transacylase (EC 2.3.1.86), encoded by WP_024995150.1.
- Acetyl-ACP + H+ + Malonyl-[acyl-carrier protein] => Acyl carrier protein + Acetoacetyl-ACP + CO2 in the cytosol. Beta-ketoacyl-ACP synthase (EC 2.3.1.86), encoded by WP_024992872.1 or WP_024994148.1.
- Acyl carrier protein + Acetyl-CoA <=> Acetyl-ACP + CoA in the cytosol. Acetyl-CoA ACP transacylase (EC 2.3.1.86), encoded by WP_024992872.1 or WP_024994148.1.
- Acetyl-CoA + H+ + Malonyl-[acyl-carrier protein] => Acetoacetyl-ACP + CO2 + CoA in the cytosol. Beta-ketoacyl-ACP synthase (2) (EC 2.3.1.180), encoded by WP_024992872.1 or WP_024994148.1.
- H+ + Malonyl-[acyl-carrier protein] => Acetyl-ACP + CO2 in the cytosol. Malonyl-ACP decarboxylase (EC 4.1.1.87), encoded by WP_024992872.1 or WP_024994148.1.
- Decanoyl-CoA (n-C10:0CoA) + FAD <=> Trans-Dec-2-enoyl-CoA + FADH2 in the cytosol. Acyl-CoA dehydrogenase (decanoyl-CoA) (EC 1.3.99.3), encoded by WP_024995032.1.
- Butanoyl-CoA + FAD <=> Crotonoyl-CoA + FADH2 in the cytosol. Acyl-CoA dehydrogenase (butanoyl-CoA) (EC 1.3.99.3), encoded by WP_024995032.1.
- FAD + Hexanoyl-CoA (n-C6:0CoA) <=> FADH2 + Trans-Hex-2-enoyl-CoA in the cytosol. Acyl-CoA dehydrogenase (hexanoyl-CoA) (EC 1.3.99.3), encoded by WP_024995032.1.
- FAD + Tetradecanoyl-CoA (n-C14:0CoA) <=> FADH2 + Trans-Tetradec-2-enoyl-CoA in the cytosol. Acyl-CoA dehydrogenase (tetradecanoyl-CoA) (EC 1.3.99.3), encoded by WP_024995032.1.
- Tetradecenoyl-CoA (n-C14:1CoA) <=> Trans-Tetradec-2-enoyl-CoA in the cytosol. 3-cis-2-trans-enoyl-CoA isomerase (EC 5.3.3.8), no gene assigned.
- FAD + Palmitoyl-CoA (n-C16:0CoA) <=> FADH2 + Trans-Hexadec-2-enoyl-CoA in the cytosol. Acyl-CoA dehydrogenase (hexadecanoyl-CoA) (EC 1.3.99.3), encoded by WP_024995032.1.
- Hexadecenoyl-CoA (n-C16:1CoA) <=> Trans-Hexadec-2-enoyl-CoA in the cytosol. 3-cis-2-trans-enoyl-CoA isomerase (EC 5.3.3.8), no gene assigned.
- FAD + Stearoyl-CoA (n-C18:0CoA) <=> FADH2 + Trans-Octadec-2-enoyl-CoA in the cytosol. Acyl-CoA dehydrogenase (octadecanoyl-CoA), encoded by WP_024995032.1.
- Octadecenoyl-CoA (n-C18:1CoA) <=> Trans-Octadec-2-enoyl-CoA in the cytosol. 3-cis-2-trans-enoyl-CoA isomerase (EC 5.3.3.8), no gene assigned.

Subsystem: Membrane Lipid Metabolism